# mRNA surveillance pathway - Gasterosteus aculeatus (three-spined stickleback)
KEGG pathway gat03015
Organism: Gasterosteus aculeatus (three-spined stickleback) (Eukaryotes > Animals > Fishes > other Teleostei)
Derived from the reference map by orthology, which does not show that the pathway is active here.
Class: Genetic Information Processing > Translation

The mRNA surveillance pathway is a quality control mechanism that detects and degrades abnormal mRNAs. These pathways include nonsense-mediated mRNA decay (NMD), nonstop mRNA decay (NSD), and no-go decay (NGD). NMD is a mechanism that eliminates mRNAs containing premature translation-termination codons (PTCs). In vertebrates, PTCs trigger efficient NMD when located upstream of an exon junction complex (EJC). Upf3, together with Upf1 and Upf2, may signal the presence of the PTC to the 5'end of the transcript, resulting in decapping and rapid exonucleolytic digestion of the mRNA. In the NSD pathway, which targets mRNAs lacking termination codons, the ribosome is believed to translate through the 3' untranslated region and stall at the end of the poly(A) tail. NSD involves an eRF3-like protein, Ski7p, which is hypothesized to bind the empty A site of the ribosome and recruit the exosome to degrade the mRNA from the 3' end. NGD targets mRNAs with stalls in translation elongation for endonucleolytic cleavage in a process involving the Dom34 and Hbs1 proteins.

Interactions and regulation (reference wiring, genes placed by orthology)
- Key: -> activation, -| inhibition, => induced expression, =| repressed expression, --- binding, -+- dissociation, ..> indirect effect, -/- lost interaction, ... state change.
- 120817651 [NCBP1] --- ncbp2; upf1/120814111 [UPF1]
- nudt21 --- cpsf6/120808553 [CPSF6_7]
- clp1 --- pcf11
- the complex of fip1l1b + cpsf2 + cpsf1 + cpsf4 --- the complex of wdr33 + wdr82 + ppp1cab group (ppp1cab, ppp1caa, ppp1cc, 120807780 [PPP1C], 120821329 [PPP1C], 120832967 [PPP1C]) + ssu72
- nxf1a --- nxt2
- sympk --- the complex of cstf1 + cstf2 + cstf3
- etf1a --- the complex of upf1/120814111 [UPF1] + upf2 + upf3b/upf3a
- the complex of upf1/120814111 [UPF1] + upf2 + upf3b/upf3a --- gspt1/gspt1l
- smg1 --- ppp2cab group (ppp2cab, ppp2r1bb, ppp2r2d, ppp2r2ca, ppp2r2aa, ppp2r3c, ppp2r3a, ppp2r3b, ppp2r5a, ppp2r5cb, ppp2r5d, ppp2r5b, ppp2r5eb, ppp2r5ca, 120817773 [PPP2C], 120830754 [PPP2C], 120817530 [PPP2R2], 120817983 [PPP2R2], 120831805 [PPP2R2]); smg7
- smg1 -> upf1/120814111 [UPF1] (phosphorylation, binding/association)
- smg7 --- smg5; upf1/120814111 [UPF1]
- smg5 --- upf1/120814111 [UPF1]
- ppp2cab group --- smg5; smg6
- smg6 --- upf1/120814111 [UPF1]
- hbs1l --- pelo

Genes
- rnmt (120809209): mRNA cap guanine-N7 methyltransferase [K00565; EC 2.1.1.56]
- etf1a (120817402): peptide chain release factor subunit 1 [K03265]
- gspt1 (120819011): peptide chain release factor subunit 3 [K03267]
- gspt1l (120828257): peptide chain release factor subunit 3 [K03267]
- ppp2r1bb (120817718): serine\/threonine-protein phosphatase 2A 65 kDa regulatory subunit A beta isoform [K03456]
- 120817530: serine\/threonine-protein phosphatase 2A 55 kDa regulatory subunit B beta isoform isoform X1 [K04354]
- 120817983: serine\/threonine-protein phosphatase 2A 55 kDa regulatory subunit B gamma isoform isoform X1 [K04354]
- ppp2r2d (120820694): serine\/threonine-protein phosphatase 2A 55 kDa regulatory subunit B delta isoform [K04354]
- ppp2r2ca (120825611): protein phosphatase 2, regulatory subunit B, gamma a [K04354]
- ppp2r2aa (120830999): serine\/threonine-protein phosphatase 2A 55 kDa regulatory subunit B alpha isoform [K04354]
- 120831805: serine\/threonine-protein phosphatase 2A 55 kDa regulatory subunit B alpha isoform-like [K04354]
- 120817773: serine/threonine-protein phosphatase 2A catalytic subunit alpha isoform-like [K04382; EC 3.1.3.16]
- ppp2cab (120821562): serine/threonine-protein phosphatase 2A catalytic subunit alpha isoform [K04382; EC 3.1.3.16]
- 120830754: serine/threonine-protein phosphatase 2A catalytic subunit beta isoform [K04382; EC 3.1.3.16]
- sympk (120834079): symplekin [K06100]
- 120807780: serine/threonine-protein phosphatase PP1-beta catalytic subunit-like [K06269; EC 3.1.3.16]
- ppp1cab (120819119): protein phosphatase 1, catalytic subunit, alpha isozyme b [K06269; EC 3.1.3.16]
- 120821329: serine/threonine-protein phosphatase PP1-beta catalytic subunit [K06269; EC 3.1.3.16]
- ppp1caa (120828502): protein phosphatase 1, catalytic subunit, alpha isozyme a [K06269; EC 3.1.3.16]
- ppp1cc (120831365): serine/threonine-protein phosphatase PP1-gamma catalytic subunit A [K06269; EC 3.1.3.16]
- 120832967: serine/threonine-protein phosphatase PP1-beta catalytic subunit-like isoform X1 [K06269; EC 3.1.3.16]
- pelo (120819111): protein pelota [K06965]
- smg1 (120827379): serine/threonine-protein kinase SMG1 isoform X1 [K08873; EC 2.7.11.1]
- smg6 (120821940): protein SMG6 [K11124; EC 3.1.-.-]
- smg5 (120810203): protein SMG5 [K11125]
- ppp2r3c (120832729): serine\/threonine-protein phosphatase 2A regulatory subunit B'' subunit gamma [K11583]
- ppp2r3a (120832902): serine\/threonine-protein phosphatase 2A regulatory subunit B'' subunit alpha isoform X1 [K11583]
- ppp2r3b (120834239): serine\/threonine-protein phosphatase 2A regulatory subunit B'' subunit beta isoform X1 [K11583]
- ppp2r5a (120808007): serine\/threonine-protein phosphatase 2A 56 kDa regulatory subunit alpha isoform isoform X1 [K11584]
- ppp2r5cb (120808199): protein phosphatase 2, regulatory subunit B', gamma b isoform X1 [K11584]
- ppp2r5d (120820641): serine\/threonine-protein phosphatase 2A 56 kDa regulatory subunit delta isoform isoform X1 [K11584]
- ppp2r5b (120821348): serine\/threonine-protein phosphatase 2A 56 kDa regulatory subunit beta isoform [K11584]
- ppp2r5eb (120832847): protein phosphatase 2, regulatory subunit B', epsilon isoform X1 [K11584]
- ppp2r5ca (120832937): serine\/threonine-protein phosphatase 2A 56 kDa regulatory subunit gamma isoform isoform X1 [K11584]
- acin1a (120816301): apoptotic chromatin condensation inducer in the nucleus [K12875]
- acin1b (120822554): apoptotic chromatin condensation inducer in the nucleus [K12875]
- rbm8a (120810916): RNA-binding protein 8A [K12876]
- magoh (120823526): protein mago nashi [K12877]
- 120825699: THO complex subunit 4 [K12881]
- alyref (120828357): THO complex subunit 4 [K12881]
- 120817651: nuclear cap-binding protein subunit 1 [K12882]
- ncbp2 (120824325): nuclear cap-binding protein subunit 2 [K12883]
- eif4a3 (120824618): eukaryotic initiation factor 4A-III [K13025; EC 5.6.2.7]
- fus (120827693): RNA-binding protein FUS [K13098]
- taf15 (120830407): RNA-binding protein FUS [K13098]
- pnn (120832703): pinin [K13114]
- srrm1 (120832458): serine/arginine repetitive matrix protein 1 [K13171]
- rngtt (120808521): mRNA-capping enzyme isoform X1 [K13917; EC 2.7.7.50, 3.6.1.74]
- nxf1a (120816933): nuclear RNA export factor 1 isoform X1 [K14284]
- nxt2 (120818486): NTF2-related export protein 2 [K14285]
- pym1 (120829261): partner of Y14 and mago [K14294]
- casc3 (120827819): protein CASC3 [K14323]
- sap18 (120817329): histone deacetylase complex subunit SAP18 [K14324]
- 120827642: RNA-binding protein with serine-rich domain 1-like [K14325]
- 120814111: regulator of nonsense transcripts 1-like isoform X1 [K14326; EC 5.6.2.5, 5.6.2.3]
- upf1 (120823658): regulator of nonsense transcripts 1 isoform X1 [K14326; EC 5.6.2.5, 5.6.2.3]
- upf2 (120817746): regulator of nonsense transcripts 2 [K14327]
- upf3b (120817285): regulator of nonsense transcripts 3 [K14328]
- upf3a (120833732): regulator of nonsense transcripts 3 [K14328]
- 120808023: poly(A) polymerase type 3-like [K14376; EC 2.7.7.19]
- papolg (120820415): poly(A) polymerase gamma isoform X1 [K14376; EC 2.7.7.19]
- pabpn1l (120807971): polyadenylate-binding protein 2 [K14396]
- nudt21 (120832153): cleavage and polyadenylation specificity factor subunit 5 [K14397]
- 120808553: cleavage and polyadenylation specificity factor subunit 6/7 [K14398]
- cpsf6 (120818161): cleavage and polyadenylation specificity factor subunit 6/7 [K14398]
- clp1 (120818086): polyribonucleotide 5'-hydroxyl-kinase Clp1 [K14399; EC 2.7.1.78]
- pcf11 (120821486): pre-mRNA cleavage complex 2 protein Pcf11 [K14400]
- cpsf1 (120826269): cleavage and polyadenylation specificity factor subunit 1 [K14401]
- cpsf2 (120807953): cleavage and polyadenylation specificity factor subunit 2 [K14402]
- cpsf4 (120828155): cleavage and polyadenylation specificity factor subunit 4 [K14404]
- fip1l1b (120825537): pre-mRNA 3'-end-processing factor FIP1 [K14405]
- cstf1 (120835065): cleavage stimulation factor subunit 1 [K14406]
- cstf2 (120817346): cleavage stimulation factor subunit 2 [K14407]
- cstf3 (120835471): cleavage stimulation factor subunit 3 [K14408]
- smg7 (120816368): protein SMG7 [K14409]
- msi2b (120821523): RNA-binding protein Musashi [K14411]
- dazap1 (120823456): RNA-binding protein Musashi [K14411]
- msi1b (120830838): RNA-binding protein Musashi [K14411]
- 120835846: RNA-binding protein Musashi [K14411]
- hbs1l (120808000): elongation factor 1 alpha-like protein [K14416]
- wdr82 (120835610): COMPASS component SWD2 [K14962]
- wdr33 (120816654): polyadenylation factor subunit 2 [K15542]
- ssu72 (120834758): RNA polymerase II subunit A C-terminal domain phosphatase SSU72 [K15544; EC 3.1.3.16]
- zgc:193690 (120828812): ATP-dependent RNA helicase DDX19A [K18655; EC 5.6.2.7]
- 120835140: ATP-dependent RNA helicase DDX19A [K18655; EC 5.6.2.7]
- gle1 (120830188): nucleoporin GLE1 [K18723]
- tardbpa (120829815): TAR DNA-binding protein 43 [K23600]
- tardbpb (120834653): TAR DNA-binding protein 43 [K23600]
